EMBL GEMs Sinomonas humi MUSC 117: Reactions with no subsystem
Organism: Sinomonas humi MUSC 117
22 reactions and 11 genes.

1. Cysteine transaminase irreversible (CYSTAi), EC 2.6.1.3
   L-Glutamate + Mercaptopyruvate → 2-Oxoglutarate + L-Cysteine  (cytosol)
   Genes: WP_043119766.1

2. SCYSSL (SCYSSL_1)
   2 Reduced glutathione + S-Sulfo-L-cysteine ⇌ L-Cysteine + Oxidized glutathione + H+ + Sulfite  (cytosol)

3. O succinylhomoserine lyase  L cysteine (SHSL1_1)
   L-Cysteine + O-Succinyl-L-homoserine → H+ + Succinate + L Cystathionine  (cytosol)

4. Cystathionine g lyase (CYSTGL_1)
   H2O + L Cystathionine → 2-Oxobutanoate + L-Cysteine + Ammonium  (cytosol)
   Genes: WP_081998549.1

5. Biomass reaction (Growth)
   0.000215957 10-Formyltetrahydrofolate + 0.497466 L-Alanine + 0.000215957 S-Adenosyl-L-methionine + 0.286451 L-Arginine + 0.233442 L-Asparagine + 0.233442 L-Aspartate + 52.4155 ATP + 0.00504062 Calcium + 0.00504062 Chloride + 0.000557809 Coenzyme A + 9.68419e-05 Co2+ + 0.129292 CTP + 0.000686609 Cu2+ + 0.0886878 L-Cysteine + 0.0253397 DATP + 0.0261638 DCTP + 0.0261638 DGTP + 0.0253397 DTTP + 0.000215957 Flavin adenine dinucleotide oxidized + 0.00650293 Fe2+ + 0.00756142 Fe3+ + 0.254849 L-Glutamine + 0.254849 L-Glutamate + 0.59329 Glycine + 0.208303 GTP + 47.0666 H2O + 0.0917461 L-Histidine + 0.281354 L-Isoleucine + 0.189029 Potassium + 0.436303 L-Leucine + 0.332324 L-Lysine + 0.148832 L-Methionine + 0.00840103 Magnesium + 0.000215957 5,10-Methylenetetrahydrofolate + 0.000669178 Mn2+ + 9.68419e-05 Menaquinol 8 + 0.00177318 Nicotinamide adenine dinucleotide + 0.000432883 Nicotinamide adenine dinucleotide phosphate + 0.179414 L-Phenylalanine + 0.214074 L-Proline + 0.000215957 Pyridoxal 5'-phosphate + 0.000215957 Riboflavin + 0.208977 L-Serine + 0.004201 Sulfate + 0.000215957 5,6,7,8-Tetrahydrofolate + 0.000215957 Thiamine diphosphate + 0.245675 L-Threonine + 0.0550478 L-Tryptophan + 0.133541 L-Tyrosine + 0.0968419 Undecaprenyl-diphospho-N-acetylmuramoyl-(N-acetylglucosamine)-L-ala-D-glu-meso-2,6-diaminopimeloyl-D-ala-D-ala + 0.139553 UTP + 0.409798 L-Valine + 0.000330231 Zinc → 52.2462 ADP + 52.2462 H+ + 52.242 Phosphate + 0.749462 Diphosphate  (cytosol)

6. Cystathionine b lyase (CYSTL_1)
   H2O + L Cystathionine → L-Homocysteine + Ammonium + Pyruvate  (cytosol)
   Genes: WP_081998549.1

7. Cystathionine b synthase (CYSTS_2)
   L-Homocysteine + L-Serine → H2O + L Cystathionine  (cytosol)

8. 3 hydroxyacyl CoA dehydratase  3 hydroxydodecanoyl CoA (ECOAH5_2)
   (S)-3-Hydroxydodecanoyl-CoA ⇌ H2O + Trans Dodec 2 enoyl CoA  (cytosol)
   Genes: WP_043127301.1

9. 3 hydroxyacyl CoA dehydrogenase  acetoacetyl CoA (HACD1_2)
   Acetoacetyl-CoA + H+ + Nicotinamide adenine dinucleotide - reduced ⇌ Nicotinamide adenine dinucleotide + S 3 Hydroxybutyryl CoA  (cytosol)
   Genes: WP_052207586.1

10. 3 hydroxyacyl CoA dehydratase  3 hydroxybutanoyl CoA (ECOAH1_2)
   S 3 Hydroxybutyryl CoA ⇌ Crotonoyl-CoA + H2O  (cytosol)
   Genes: WP_043127301.1

11. HOPNTAL3, EC 4.1.3.39
   4-Hydroxy-2-oxopentanoate → Acetaldehyde + Pyruvate  (cytosol)

12. Acetohydroxy acid isomeroreductase (KARA1i), EC 1.1.1.86
   (S)-2-Acetolactate + H+ + Nicotinamide adenine dinucleotide phosphate - reduced → (R)-2,3-Dihydroxy-3-methylbutanoate + Nicotinamide adenine dinucleotide phosphate  (cytosol)
   Genes: WP_043127925.1

13. 3-ketoacyl-CoA thiolase (KAT2), EC 2.3.1.9
   3-Oxohexanoyl-CoA + Coenzyme A → Acetyl-CoA + Butanoyl-CoA  (cytosol)
   Genes: WP_043122940.1 or WP_043128118.1

14. Hydroxymethylglutaryl CoA synthase (ir) (HMGCOASi), EC 2.3.3.10
   Acetoacetyl-CoA + Acetyl-CoA + H2O → Coenzyme A + H+ + Hydroxymethylglutaryl CoA  (cytosol)

15. 3-ketoacyl-CoA thiolase (KAT3), EC 2.3.1.9
   3-Oxooctanoyl-CoA + Coenzyme A → Acetyl-CoA + Hexanoyl-CoA (n-C6:0CoA)  (cytosol)
   Genes: WP_043122940.1 or WP_043128118.1

16. 3-ketoacyl-CoA thiolase (KAT4), EC 2.3.1.9
   3-Oxodecanoyl-CoA + Coenzyme A → Acetyl-CoA + Octanoyl-CoA (n-C8:0CoA)  (cytosol)
   Genes: WP_043122940.1 or WP_043128118.1

17. 3-ketoacyl-CoA thiolase (KAT5), EC 2.3.1.9
   3-Oxododecanoyl-CoA + Coenzyme A → Acetyl-CoA + Decanoyl-CoA (n-C10:0CoA)  (cytosol)
   Genes: WP_043122940.1 or WP_043128118.1

18. 3-ketoacyl-CoA thiolase (KAT6), EC 2.3.1.9
   3-Oxotetradecanoyl-CoA + Coenzyme A → Acetyl-CoA + Dodecanoyl-CoA (n-C12:0CoA)  (cytosol)
   Genes: WP_043122940.1 or WP_043128118.1

19. 3-ketoacyl-CoA thiolase (KAT7), EC 2.3.1.9
   3-Oxohexadecanoyl-CoA + Coenzyme A → Acetyl-CoA + Tetradecanoyl-CoA (n-C14:0CoA)  (cytosol)
   Genes: WP_043122940.1 or WP_043128118.1

20. Nicotinate phosphoribosyltransferase (NCTPPRT)
   Nicotinate D-ribonucleotide + Diphosphate ⇌ H+ + Nicotinate + 5-Phospho-alpha-D-ribose 1-diphosphate  (cytosol)
   Genes: WP_043119910.1

21. Phosphoglycerate mutase (PGM_1), EC 5.4.2.12
   3-Phospho-D-glycerate ⇌ D-Glycerate 2-phosphate  (cytosol)
   Genes: WP_043124988.1 or WP_081998648.1

22. PPGKr, EC 3.1.3.9
   D-Glucose 6-phosphate + H2O → D-Glucose + Phosphate  (cytosol)
   Genes: WP_043123055.1